Organism: Schinkia azotoformans LMG 9581. Proteins placed by automatic annotation (unreviewed entries).

Sub-pathway: (S)-malate from fumarate
Step 1 of 1: fumarate hydratase (EC 4.2.1.2). Genes: fumC (BAZO_01677, K6CFJ8)
  (S)-malate = fumarate + H2O [RHEA:12460]

Sub-pathway: oxaloacetate from (S)-malate (quinone route)
Step 1 of 1: malate dehydrogenase (quinone) (EC 1.1.5.4). Genes: mqo (BAZO_14294, K6D8F5)
  (S)-malate + a quinone = a quinol + oxaloacetate [RHEA:46012]

Sub-pathway: isocitrate from oxaloacetate
Step 2 of 2: aconitate hydratase (EC 4.2.1.3). Genes: BAZO_06494 (K6E4H5)
  citrate = D-threo-isocitrate [RHEA:10336]

Sub-pathway: succinate from succinyl-CoA (ligase route)
Step 1 of 1: succinate--CoA ligase (ADP-forming) (EC 6.2.1.5); succinate--CoA ligase (GDP-forming) (EC 6.2.1.4). Genes: sucD (BAZO_15459, K6BY61), sucC (BAZO_15454, K6D6D9)
  succinate + ATP + CoA = succinyl-CoA + ADP + phosphate [RHEA:17661]
  GTP + succinate + CoA = succinyl-CoA + GDP + phosphate [RHEA:22120]

Pathway: tricarboxylic acid cycle (carbohydrate metabolism) in Schinkia azotoformans LMG 9581.
